L-proline biosynthesis in Palleronia abyssalis

Class: Amino-acid biosynthesis. Proteins placed by automatic annotation (unreviewed entries).

Sub-pathway: L-glutamate 5-semialdehyde from L-glutamate
Step 1 of 2: glutamate 5-kinase (EC 2.7.2.11). Genes: proB (PAA8504_00018, A0A2R8BQ00)
  L-glutamate + ATP = L-glutamyl 5-phosphate + ADP [RHEA:14877]
Step 2 of 2: glutamate-5-semialdehyde dehydrogenase (EC 1.2.1.41). Genes: proA (PAA8504_00019, A0A2R8BQ04)
  L-glutamate 5-semialdehyde + phosphate + NADP(+) = L-glutamyl 5-phosphate + NADPH + H(+) [RHEA:19541]

Sub-pathway: L-proline from L-glutamate 5-semialdehyde
Step 1 of 1: pyrroline-5-carboxylate reductase (EC 1.5.1.2). Genes: proC (PAA8504_03616, A0A2R8C011)
  L-proline + NADP(+) = (S)-1-pyrroline-5-carboxylate + NADPH + 2 H(+) [RHEA:14109]
  L-proline + NAD(+) = (S)-1-pyrroline-5-carboxylate + NADH + 2 H(+) [RHEA:14105]
